Organism: Beta vulgaris subsp. vulgaris
Source: MapMan bin assignment (MapMan store resource 534)

Protein (1):
bv1_003350_wzzj

Protein (1):
bv9_217930_tufz

MapMan bin: Photosynthesis > photophosphorylation > linear electron flow > ferredoxin-NADP reductase (FNR) activity > FNR membrane-tethering
Identifier: 1.1.5.2.2
Parent bin: Photosynthesis > photophosphorylation > linear electron flow > ferredoxin-NADP reductase (FNR) activity
Child terms with annotated genes: Photosynthesis > photophosphorylation > linear electron flow > ferredoxin-NADP reductase (FNR) activity > FNR membrane-tethering > FNR-recruitment protein (TROL) (1); Photosynthesis > photophosphorylation > linear electron flow > ferredoxin-NADP reductase (FNR) activity > FNR membrane-tethering > FNR-interacting protein (TIC62) (1)
